Organism: Actinacidiphila glaucinigra. Proteins placed by automatic annotation (unreviewed entries).

Other members. Genes: SAMN05216252_1605 (A0A239P082)

Pathway: glycosylphosphatidylinositol-anchor biosynthesis (glycolipid biosynthesis) in Actinacidiphila glaucinigra.
